Organism: Homo sapiens
Evidence: text mining, prediction, high-throughput screens or automatic expansion of pathway diagrams; not curated as such by hand

Text-mined or predicted regulation:
1. Transcription factors without a cited paper, each regulates transcription of [this gene product]: BCL11A, BCL3, BDP1, BRF1, BRF2, CEBPB, ELF1, ESR1, FOSL1, GATA2, GTF2B, GTF2F1, HDAC2, IRF1, IRF3, JUN, KAT2A, MAFF, MAFK, MXI1, MYC, NELFE, NFYA, NFYB, NR2C2, NR3C1, NRF1, RAD21, SETDB1, SIN3A, SIRT6, SMARCA4, SMARCB1, SMC3, SP2, SPI1, SREBF1, SREBF2, STAT1, STAT2, STAT3, SUPT20H, SUZ12, TAF1, TRIM28, USF2, XRCC4, ZBTB33, ZNF274, ZZZ3 [ENCODE-proximal]; CTCF, FOS, TAL1 [ENCODE-proximal, PAZAR, DoRothEA confidence D]; E2F1, E2F4, EGR1, ETS1, HNF4A, MITF, RUNX1, SOX2, TFAP2C, TP53, ZNF263 [PAZAR, DoRothEA confidence D]; EP300, SP1 [ENCODE-distal, ENCODE-proximal]; FOXA1 [ENCODE-distal, ENCODE-proximal, PAZAR, DoRothEA confidence D]; JUND, TCF4 [ENCODE-distal]

Intercellular roles and location: intracellular

Target: ZNF595
Identifier: Q8IYB9
Protein name: Zinc finger protein 595